NAD(+) biosynthesis in Thermoflexibacter ruber

Class: Cofactor biosynthesis. Proteins placed by automatic annotation (unreviewed entries).

Sub-pathway: nicotinate D-ribonucleotide from nicotinate
Step 1 of 1: nicotinate phosphoribosyltransferase (EC 6.3.4.21). Genes: SAMN04488541_101455 (A0A1I2FME2)
  5-phospho-alpha-D-ribose 1-diphosphate + nicotinate + ATP + H2O = nicotinate beta-D-ribonucleotide + ADP + phosphate + diphosphate [RHEA:36163]

Sub-pathway: quinolinate from L-kynurenine
Step 1 of 3: kynurenine 3-monooxygenase (EC 1.14.13.9). Genes: kmo (SAMN04488541_103235, A0A1I2IIR4)
  L-kynurenine + NADPH + O2 + H(+) = 3-hydroxy-L-kynurenine + NADP(+) + H2O [RHEA:20545]
Step 2 of 3: kynureninase (EC 3.7.1.3). Genes: kynU (SAMN04488541_102420, A0A1I2HKK9)
  3-hydroxy-L-kynurenine + H2O = 3-hydroxyanthranilate + L-alanine + H(+) [RHEA:25143]
  L-kynurenine + H2O = anthranilate + L-alanine + H(+) [RHEA:16813]
Step 3 of 3: 3-hydroxyanthranilate 3,4-dioxygenase (EC 1.13.11.6). Genes: nbaC (SAMN04488541_101152, A0A1I2ETW1)
  3-hydroxyanthranilate + O2 = (2Z,4Z)-2-amino-3-carboxymuconate 6-semialdehyde [RHEA:17953]

Sub-pathway: nicotinate D-ribonucleotide from quinolinate
Step 1 of 1: nicotinate-nucleotide diphosphorylase (carboxylating) (EC 2.4.2.19). Genes: SAMN04488541_1001169 (A0A1I2AHR6)
  nicotinate beta-D-ribonucleotide + CO2 + diphosphate = quinolinate + 5-phospho-alpha-D-ribose 1-diphosphate + 2 H(+) [RHEA:12733]

Sub-pathway: deamido-NAD(+) from nicotinate D-ribonucleotide
Step 1 of 1: nicotinate-nucleotide adenylyltransferase (EC 2.7.7.18). Genes: nadD (SAMN04488541_1006127, A0A1I2D9T7)
  nicotinate beta-D-ribonucleotide + ATP + H(+) = deamido-NAD(+) + diphosphate [RHEA:22860]

Sub-pathway: NAD(+) from deamido-NAD(+) (L-Gln route)
Step 1 of 1: NAD(+) synthase (glutamine-hydrolyzing) (EC 6.3.5.1). Genes: nadE (SAMN04488541_102028, A0A1I2GUZ4)
  deamido-NAD(+) + L-glutamine + ATP + H2O = L-glutamate + AMP + diphosphate + NAD(+) + H(+) [RHEA:24384]
